Pathway: Carbon fixation in photosynthetic organisms - Leptolyngbya boryana
KEGG pathway lbo00710
Organism: Leptolyngbya boryana (Prokaryotes > Bacteria > Cyanobacteriota > Leptolyngbya)
Genes are placed on KEGG's reference pathway by orthology. The organism may not use every step.
Class: Metabolism > Energy metabolism

## Reductive pentose phosphate cycle (Calvin cycle) (module M00165, complete in this genome)
(1) CO2 + D-Ribulose 1,5-bisphosphate => 3-Phospho-D-glycerate. D-Ribulose 1,5-bisphosphate + CO2 + H2O <=> 2 3-Phospho-D-glycerate (R00024, EC 4.1.1.39). Catalysed by ribulose-bisphosphate carboxylase large chain: LBWT_24770; ribulose-bisphosphate carboxylase small chain: LBWT_24790.
(2) 3-Phospho-D-glycerate => 3-Phospho-D-glyceroyl phosphate. ATP + 3-Phospho-D-glycerate <=> ADP + 3-Phospho-D-glyceroyl phosphate (R01512, EC 2.7.2.3). Catalysed by phosphoglycerate kinase: LBWT_20140.
(3) 3-Phospho-D-glyceroyl phosphate => D-Glyceraldehyde 3-phosphate. D-Glyceraldehyde 3-phosphate + Orthophosphate + NAD+ <=> 3-Phospho-D-glyceroyl phosphate + NADH + H+ (R01061, EC 1.2.1.12, 1.2.1.59). Catalysed by glyceraldehyde 3-phosphate dehydrogenase (phosphorylating): LBWT_15780; glyceraldehyde-3-phosphate dehydrogenase (NAD(P)+) (phosphorylating): LBWT_1060. Alternatively: D-Glyceraldehyde 3-phosphate + Orthophosphate + NADP+ <=> 3-Phospho-D-glyceroyl phosphate + NADPH + H+ (R01063, EC 1.2.1.59). Catalysed by glyceraldehyde-3-phosphate dehydrogenase (NAD(P)+) (phosphorylating): LBWT_1060.
(4) D-Glyceraldehyde 3-phosphate <=> Glycerone phosphate (R01015, EC 5.3.1.1). Catalysed by triosephosphate isomerase (TIM): LBWT_7540.
(5) D-Glyceraldehyde 3-phosphate + Glycerone phosphate => D-Fructose 1,6-bisphosphate. D-Fructose 1,6-bisphosphate <=> Glycerone phosphate + D-Glyceraldehyde 3-phosphate (R01068, EC 4.1.2.13). Catalysed by fructose-bisphosphate aldolase, class II: LBWT_44660; fructose-bisphosphate aldolase, class I: LBWT_29960, LBWT_56180.
(6) D-Fructose 1,6-bisphosphate => D-Fructose 6-phosphate. D-Fructose 1,6-bisphosphate + H2O <=> D-Fructose 6-phosphate + Orthophosphate (R00762, EC 3.1.3.11). Catalysed by fructose-1,6-bisphosphatase I: LBWT_40210, LBWT_56190; fructose-1,6-bisphosphatase II / sedoheptulose-1,7-bisphosphatase: LBWT_22440.
(7) D-Fructose 6-phosphate + D-Glyceraldehyde 3-phosphate <=> D-Erythrose 4-phosphate + D-Xylulose 5-phosphate (R01067, EC 2.2.1.1). Catalysed by transketolase: LBWT_44940.
(8) D-Erythrose 4-phosphate + Glycerone phosphate => Sedoheptulose 1,7-bisphosphate. Sedoheptulose 1,7-bisphosphate <=> Glycerone phosphate + D-Erythrose 4-phosphate (R01829, EC 4.1.2.13). Catalysed by fructose-bisphosphate aldolase, class II: LBWT_44660; fructose-bisphosphate aldolase, class I: LBWT_29960, LBWT_56180.
(9) From the product of step 7: D-Erythrose 4-phosphate + D-Fructose 6-phosphate => Sedoheptulose 7-phosphate + D-Glyceraldehyde 3-phosphate. Sedoheptulose 7-phosphate + D-Glyceraldehyde 3-phosphate <=> D-Erythrose 4-phosphate + D-Fructose 6-phosphate (R08575, EC 2.2.1.2). Catalysed by transaldolase: LBWT_40200; transaldolase / glucose-6-phosphate isomerase: LBWT_56220.
(10) From the product of step 8: Sedoheptulose 1,7-bisphosphate => Sedoheptulose 7-phosphate. Sedoheptulose 1,7-bisphosphate + H2O <=> Sedoheptulose 7-phosphate + Orthophosphate (R01845, EC 3.1.3.11, 3.1.3.37). Catalysed by fructose-1,6-bisphosphatase II / sedoheptulose-1,7-bisphosphatase: LBWT_22440.
(11) Sedoheptulose 7-phosphate + D-Glyceraldehyde 3-phosphate <=> D-Ribose 5-phosphate + D-Xylulose 5-phosphate (R01641, EC 2.2.1.1). Catalysed by transketolase: LBWT_44940.
(12) D-Ribose 5-phosphate <=> D-Ribulose 5-phosphate (R01056, EC 5.3.1.6). Catalysed by ribose 5-phosphate isomerase A: LBWT_27740.
(13) From the product of step 11: D-Xylulose 5-phosphate => D-Ribulose 5-phosphate. D-Ribulose 5-phosphate <=> D-Xylulose 5-phosphate (R01529, EC 5.1.3.1). Catalysed by ribulose-phosphate 3-epimerase: LBWT_9760.
(14) D-Ribulose 5-phosphate => D-Ribulose 1,5-bisphosphate. ATP + D-Ribulose 5-phosphate <=> ADP + D-Ribulose 1,5-bisphosphate (R01523, EC 2.7.1.19). Catalysed by phosphoribulokinase: LBWT_19220, LBWT_40940.

## CAM (Crassulacean acid metabolism), dark (module M00168, complete in this genome)
(1) Phosphoenolpyruvate + CO2 => Oxaloacetate. Orthophosphate + Oxaloacetate <=> H2O + Phosphoenolpyruvate + CO2 (R00345, EC 4.1.1.31). Catalysed by phosphoenolpyruvate carboxylase: LBWT_41620.
(2) Oxaloacetate => (S)-Malate. (S)-Malate + NAD+ <=> Oxaloacetate + NADH + H+ (R00342, EC 1.1.1.37). Catalysed by malate dehydrogenase: LBWT_10410.

## Compounds on the reference map, across all species
H2O; CO2; Pyruvate; Oxaloacetate; L-Alanine; L-Aspartate; Phosphoenolpyruvate; D-Fructose 6-phosphate; Glycerone phosphate; D-Ribose 5-phosphate; D-Glyceraldehyde 3-phosphate; (S)-Malate; 3-Phospho-D-glycerate; D-Ribulose 5-phosphate; D-Xylulose 5-phosphate; 3-Phospho-D-glyceroyl phosphate; D-Erythrose 4-phosphate; D-Fructose 1,6-bisphosphate; Sedoheptulose 1,7-bisphosphate; D-Ribulose 1,5-bisphosphate; Sedoheptulose 7-phosphate

## Modules complete in this genome
- CAM (Crassulacean acid metabolism), dark (M00168)
- Reductive pentose phosphate cycle (Calvin cycle) (M00165)

## Related pathways
- Glycolysis / Gluconeogenesis; Phenylalanine, tyrosine and tryptophan biosynthesis; Glyoxylate and dicarboxylate metabolism; Other carbon fixation pathways
